Organism: Kluyvera georgiana ATCC 51603. Proteins placed by automatic annotation (unreviewed entries).

Sub-pathway: thiamine phosphate from 4-amino-2-methyl-5-diphosphomethylpyrimidine and 4-methyl-5-(2-phosphoethyl)-thiazole
Step 1 of 1: thiamine phosphate synthase (EC 2.5.1.3). Genes: thiE (M989_02937, A0A1B7JTL7)
  2-(2-carboxy-4-methylthiazol-5-yl)ethyl phosphate + 4-amino-2-methyl-5-(diphosphooxymethyl)pyrimidine + 2 H(+) = thiamine phosphate + CO2 + diphosphate [RHEA:47848]
  2-[(2R,5Z)-2-carboxy-4-methylthiazol-5(2H)-ylidene]ethyl phosphate + 4-amino-2-methyl-5-(diphosphooxymethyl)pyrimidine + 2 H(+) = thiamine phosphate + CO2 + diphosphate [RHEA:47844]
  4-methyl-5-(2-phosphooxyethyl)-thiazole + 4-amino-2-methyl-5-(diphosphooxymethyl)pyrimidine + H(+) = thiamine phosphate + diphosphate [RHEA:22328]

Sub-pathway: thiamine phosphate from thiamine
Step 1 of 1: thiamine kinase (EC 2.7.1.89). Genes: thiK (M989_02528, A0A1B7JXE8)
  thiamine + ATP = thiamine phosphate + ADP + H(+) [RHEA:12012]

Sub-pathway: thiamine diphosphate from thiamine phosphate
Step 1 of 1: thiamine-phosphate kinase (EC 2.7.4.16). Genes: thiL (M989_03796, A0A1B7JI76)
  thiamine phosphate + ATP = thiamine diphosphate + ADP [RHEA:15913]

Not placed at a step:
Member: tRNA uracil 4-sulfurtransferase (EC 2.8.1.4). Genes: thiI (M989_03803, A0A1B7JI25)
  [ThiI sulfur-carrier protein]-S-sulfanyl-L-cysteine + a uridine in tRNA + 2 reduced [2Fe-2S]-[ferredoxin] + ATP + H(+) = [ThiI sulfur-carrier protein]-L-cysteine + a 4-thiouridine in tRNA + 2 oxidized [2Fe-2S]-[ferredoxin] + AMP + diphosphate [RHEA:24176]
  [ThiS sulfur-carrier protein]-C-terminal Gly-Gly-AMP + S-sulfanyl-L-cysteinyl-[cysteine desulfurase] + AH2 = [ThiS sulfur-carrier protein]-C-terminal-Gly-aminoethanethioate + L-cysteinyl-[cysteine desulfurase] + A + AMP + 2 H(+) [RHEA:43340]
Member: phosphomethylpyrimidine synthase (EC 4.1.99.17). Genes: thiC (M989_02938, A0A1B7JTL3)
  5-amino-1-(5-phospho-beta-D-ribosyl)imidazole + S-adenosyl-L-methionine = 4-amino-2-methyl-5-(phosphooxymethyl)pyrimidine + CO + 5'-deoxyadenosine + formate + L-methionine + 3 H(+) [RHEA:24840]
Member: thiazole synthase (EC 2.8.1.10). Genes: thiG (M989_02934, A0A1B7JU53)
  [ThiS sulfur-carrier protein]-C-terminal-Gly-aminoethanethioate + 2-iminoacetate + 1-deoxy-D-xylulose 5-phosphate = [ThiS sulfur-carrier protein]-C-terminal Gly-Gly + 2-[(2R,5Z)-2-carboxy-4-methylthiazol-5(2H)-ylidene]ethyl phosphate + 2 H2O + H(+) [RHEA:26297]
Other members. Genes: M989_01669 (A0A1B7K1M5)

Pathway: thiamine diphosphate biosynthesis (cofactor biosynthesis) in Kluyvera georgiana ATCC 51603.
